L-serine biosynthesis in Acinetobacter gerneri DSM 14967 = CIP 107464 = MTCC 9824

Class: Amino-acid biosynthesis. Proteins placed by automatic annotation (unreviewed entries).

Sub-pathway: L-serine from 3-phospho-D-glycerate
Step 1 of 3: phosphoglycerate dehydrogenase (EC 1.1.1.95); 2-oxoglutarate reductase (EC 1.1.1.399). Genes: F960_03614 (N8Y6E6)
  (2R)-3-phosphoglycerate + NAD(+) = 3-phosphooxypyruvate + NADH + H(+) [RHEA:12641]
  (R)-2-hydroxyglutarate + NAD(+) = 2-oxoglutarate + NADH + H(+) [RHEA:49612]
Step 2 of 3: phosphoserine transaminase (EC 2.6.1.52). Genes: serC (F960_01828, N8ZQX3)
  O-phospho-L-serine + 2-oxoglutarate = 3-phosphooxypyruvate + L-glutamate [RHEA:14329]
  4-(phosphooxy)-L-threonine + 2-oxoglutarate = (R)-3-hydroxy-2-oxo-4-phosphooxybutanoate + L-glutamate [RHEA:16573]
Step 3 of 3: phosphoserine phosphatase (EC 3.1.3.3). Genes: F960_04231 (N8Y539)
  O-phospho-D-serine + H2O = D-serine + phosphate [RHEA:24873]
  O-phospho-L-serine + H2O = L-serine + phosphate [RHEA:21208]
